Arachidonic acid metabolism - Anomalospiza imberbis (cuckoo-finch)
KEGG pathway aib00590
Organism: Anomalospiza imberbis (cuckoo-finch) (Eukaryotes > Animals > Birds > Passeriformes)
Derived from the reference map by orthology, which does not show that the pathway is active here.
Only part of this genome's gene assignments is listed here.
Class: Metabolism > Lipid metabolism

[Reactions]
  Phosphatidylcholine <=> Arachidonate. Phosphatidylcholine + H2O <=> 1-Acyl-sn-glycero-3-phosphocholine + Arachidonate (R01317, EC 3.1.1.4). Catalysed by secretory phospholipase A2: 137461733, 137468880, PLA2G12A (137472367), PLA2G12B (137477773), PLA2G10 (137483571), PLA2G1B (137484833); phospholipase B1, membrane-associated: PLB1 (137471319); cytosolic phospholipase A2: PLA2G4B (137475769), 137476581.
  Arachidonate => Prostaglandin G2. Arachidonate + 2 Oxygen <=> Prostaglandin G2 (R01590, EC 1.14.99.1). Catalysed by prostaglandin-endoperoxide synthase 1: PTGS1 (137486049); prostaglandin-endoperoxide synthase 2: PTGS2 (137479175).
  Prostaglandin G2 => Prostaglandin H2. Prostaglandin H2 + Acceptor + H2O <=> Prostaglandin G2 + Reduced acceptor (R00073, EC 1.14.99.1). Catalysed by prostaglandin-endoperoxide synthase 1: PTGS1; prostaglandin-endoperoxide synthase 2: PTGS2.
  Prostaglandin F2alpha => 15-Keto-prostaglandin F2alpha. Prostaglandin F2alpha + NAD+ <=> 15-Keto-prostaglandin F2alpha + NADH + H+ (R02683, EC 1.1.1.141). Catalysed by 15-hydroxyprostaglandin dehydrogenase (NAD): HPGD (137472197).
  Prostaglandin E2 => (5Z,13E)-11alpha-Hydroxy-9,15-dioxoprost-5,13-dienoate. Prostaglandin E2 + NAD+ <=> (5Z,13E)-11alpha-Hydroxy-9,15-dioxoprost-5,13-dienoate + NADH + H+ (R02580, EC 1.1.1.141). Catalysed by 15-hydroxyprostaglandin dehydrogenase (NAD): HPGD.
  (5Z,13E)-11alpha-Hydroxy-9,15-dioxoprost-5,13-dienoate => (5Z)-11alpha-Hydroxy-9,15-dioxoprostanoate. (5Z)-11alpha-Hydroxy-9,15-dioxoprostanoate + NAD+ <=> (5Z,13E)-11alpha-Hydroxy-9,15-dioxoprost-5,13-dienoate + NADH + H+ (R04556, EC 1.3.1.48). Catalysed by prostaglandin reductase 3: PTGR3 (137475921).
  (5Z,13E)-11alpha-Hydroxy-9,15-dioxoprost-5,13-dienoate => (5Z)-11alpha-Hydroxy-9,15-dioxoprostanoate. (5Z)-11alpha-Hydroxy-9,15-dioxoprostanoate + NADP+ <=> (5Z,13E)-11alpha-Hydroxy-9,15-dioxoprost-5,13-dienoate + NADPH + H+ (R04557, EC 1.3.1.48). Catalysed by prostaglandin reductase 3: PTGR3.
  Prostaglandin E2 => Prostaglandin F2alpha. Prostaglandin F2alpha + NADP+ <=> Prostaglandin E2 + NADPH + H+ (R02581, EC 1.1.1.184, 1.1.1.189). Catalysed by carbonyl reductase 1: 137468133.
  Prostaglandin H2 <=> Prostaglandin D2 (R02266, EC 5.3.99.2). Catalysed by prostaglandin-H2 D-isomerase / glutathione transferase: HPGDS (137472466).
  Prostaglandin H2 <=> Thromboxane A2 (R02268, EC 5.3.99.5). Catalysed by thromboxane-A synthase: TBXAS1 (137474404).
  Arachidonate => 5(S)-HPETE. Arachidonate + Oxygen <=> 5(S)-HPETE (R01595, EC 1.13.11.34). Catalysed by arachidonate 5-lipoxygenase: ALOX5 (137478022).
  5(S)-HPETE => Leukotriene A4. 5(S)-HPETE <=> Leukotriene A4 + H2O (R03058, EC 1.13.11.34). Catalysed by arachidonate 5-lipoxygenase: ALOX5.
  Leukotriene A4 => Leukotriene B4. Leukotriene A4 + H2O <=> Leukotriene B4 (R03057, EC 3.3.2.6). Catalysed by leukotriene-A4 hydrolase: LTA4H (137474126).
  Leukotriene B4 => 12-Keto-leukotriene B4. Leukotriene B4 + NAD+ <=> 12-Keto-leukotriene B4 + H+ + NADH (R03863, EC 1.3.1.48). Catalysed by prostaglandin reductase 3: PTGR3.
  Leukotriene B4 => 12-Keto-leukotriene B4. Leukotriene B4 + NADP+ <=> 12-Keto-leukotriene B4 + H+ + NADPH (R03864, EC 1.3.1.48). Catalysed by prostaglandin reductase 3: PTGR3.
  Leukotriene C4 => Leukotriene D4. Leukotriene C4 + H2O <=> Leukotriene D4 + L-Glutamate (R09875, EC 3.4.19.14). Catalysed by gamma-glutamyltranspeptidase / glutathione hydrolase / leukotriene-C4 hydrolase: GGT1 (137484888), GGT5 (137484903).
  Arachidonate => 20-HETE. Arachidonate + [Reduced NADPH---hemoprotein reductase] + Oxygen <=> 20-HETE + [Oxidized NADPH---hemoprotein reductase] + H2O (R07041, EC 1.14.14.80). Catalysed by long-chain fatty acid omega-monooxygenase: CYP2U1 (137472381).
  Arachidonate => 19(S)-HETE. Arachidonate + [Reduced NADPH---hemoprotein reductase] + Oxygen <=> 19(S)-HETE + [Oxidized NADPH---hemoprotein reductase] + H2O (R07046, EC 1.14.14.80). Catalysed by long-chain fatty acid omega-monooxygenase: CYP2U1.
